# Photosynthesis > photophosphorylation > chlororespiration > NADH dehydrogenase-like (NDH) complex > assembly and maintenance > assembly factor (PQL3)

Organism: Acer truncatum
Source: MapMan bin assignment (PLAZA 5.0)

Genes assigned to this bin (1):
- Atru.chr1.1920

Identifier: 1.1.8.1.6.11
Parent bin: Photosynthesis > photophosphorylation > chlororespiration > NADH dehydrogenase-like (NDH) complex > assembly and maintenance
